Organism: Chroicocephalus maculipennis. Proteins placed by automatic annotation (unreviewed entries).

Member: sphingomyelin phosphodiesterase (EC 3.1.4.12). Genes: Smpd3 (CHRMAC_R12949, A0A7K5NY13)
  a sphingomyelin + H2O = phosphocholine + an N-acylsphing-4-enine + H(+) [RHEA:19253]
  an N-(acyl)-sphingosylphosphocholine + H2O = an N-acyl-sphingoid base + phosphocholine + H(+) [RHEA:45300]
  1-O-octadecyl-sn-glycero-3-phosphocholine + H2O = 1-O-octadecyl-sn-glycerol + phosphocholine + H(+) [RHEA:39923]
  a sphingosylphosphocholine + H2O = a sphingoid base + phosphocholine + H(+) [RHEA:45296]
  1-hexadecanoyl-sn-glycero-3-phosphocholine + H2O = 1-hexadecanoyl-sn-glycerol + phosphocholine + H(+) [RHEA:41119]
  N-(hexadecanoyl)-sphing-4-enine-1-phosphocholine + H2O = N-hexadecanoylsphing-4-enine + phosphocholine + H(+) [RHEA:45644]
  N-(tetracosanoyl)-sphing-4-enine-1-phosphocholine + H2O = N-tetracosanoyl-sphing-4-enine + phosphocholine + H(+) [RHEA:45324]
  N-(15Z-tetracosenoyl)sphing-4-enine-1-phosphocholine + H2O = N-(15Z-tetracosenoyl)-sphing-4-enine + phosphocholine + H(+) [RHEA:45320]
Member: ceramidase (EC 3.5.1.23). Genes: Acer3 (CHRMAC_R12257, A0A7K5NGD5), Acer1 (CHRMAC_R01203, A0A7K5NV66), Acer2 (CHRMAC_R11338, A0A7K5NV92)
  an N-acylsphing-4-enine + H2O = sphing-4-enine + a fatty acid [RHEA:20856]
  N-(9Z-octadecenoyl)-sphing-4-enine + H2O = sphing-4-enine + (9Z)-octadecenoate [RHEA:41299]
  an N-acylsphinganine + H2O = sphinganine + a fatty acid [RHEA:33551]
Member. Genes: Cers3 (CHRMAC_R00321, A0A7K5N5Z5), Cers6 (CHRMAC_R01056, A0A7K5NFU1), Cers1 (CHRMAC_R00292, A0A7K5NG05), Cers5 (CHRMAC_R06356, A0A7K5NHZ3), Cers4 (CHRMAC_R06442, A0A7K5NS66)
  sphinganine + octadecanoyl-CoA = N-(octadecanoyl)-sphinganine + CoA + H(+) [RHEA:36547]
Other members. Genes: Sptssb_0 (CHRMAC_R00872, A0A7K5N9D7), Sptssb_1 (CHRMAC_R10732, A0A7K5NBC7), Sptssa (CHRMAC_R01117, A0A7K5NI77)

Pathway: sphingolipid metabolism (lipid metabolism) in Chroicocephalus maculipennis.
